MapMan bin: Vesicle trafficking > post-Golgi trafficking > vesicle tethering > HOPS/CORVET tethering complexes > CORVET-specific component VPS3
Species: Arabidopsis thaliana
Database: MapMan bin assignment (PLAZA 5.0)
Identifier: 22.3.4.9.7
Parent bin: Vesicle trafficking > post-Golgi trafficking > vesicle tethering > HOPS/CORVET tethering complexes

Genes assigned to this bin (1):
- AT1G22860 (Vacuolar sorting protein 39)
